Organism: Lactovum miscens. Proteins placed by automatic annotation (unreviewed entries).

Sub-pathway: (S)-tetrahydrodipicolinate from L-aspartate
Step 1 of 4: aspartate kinase (EC 2.7.2.4). Genes: HNQ37_000189 (A0A841C7E7), HNQ37_001605 (A0A841CAV4)
  L-aspartate + ATP = 4-phospho-L-aspartate + ADP [RHEA:23776]
Step 2 of 4: aspartate-semialdehyde dehydrogenase (EC 1.2.1.11). Genes: asd (HNQ37_000190, A0A841C7V3)
  L-aspartate 4-semialdehyde + phosphate + NADP(+) = 4-phospho-L-aspartate + NADPH + H(+) [RHEA:24284]
Step 3 of 4: 4-hydroxy-tetrahydrodipicolinate synthase (EC 4.3.3.7). Genes: dapA (HNQ37_000193, A0A841C3B5)
  L-aspartate 4-semialdehyde + pyruvate = (2S,4S)-4-hydroxy-2,3,4,5-tetrahydrodipicolinate + H2O + H(+) [RHEA:34171]
Step 4 of 4: 4-hydroxy-tetrahydrodipicolinate reductase (EC 1.17.1.8). Genes: dapB (HNQ37_000192, A0A841C6U9)
  (S)-2,3,4,5-tetrahydrodipicolinate + NAD(+) + H2O = (2S,4S)-4-hydroxy-2,3,4,5-tetrahydrodipicolinate + NADH + H(+) [RHEA:35323]
  (S)-2,3,4,5-tetrahydrodipicolinate + NADP(+) + H2O = (2S,4S)-4-hydroxy-2,3,4,5-tetrahydrodipicolinate + NADPH + H(+) [RHEA:35331]

Pathway: L-lysine biosynthesis via DAP pathway (amino-acid biosynthesis) in Lactovum miscens.
